Organism: Luteitalea pratensis. Proteins placed by automatic annotation (unreviewed entries).

Member: 3-deoxy-8-phosphooctulonate synthase (EC 2.5.1.55). Genes: kdsA (LuPra_04167, A0A143PSY3)
  D-arabinose 5-phosphate + phosphoenolpyruvate + H2O = 3-deoxy-alpha-D-manno-2-octulosonate-8-phosphate + phosphate [RHEA:14053]

Pathway: lipopolysaccharide biosynthesis (bacterial outer membrane biogenesis) in Luteitalea pratensis.
